Glyoxylate cycle in Tilletia indica

Class: Carbohydrate metabolism. Proteins placed by automatic annotation (unreviewed entries).

Sub-pathway: (S)-malate from isocitrate
Step 2 of 2: malate synthase (EC 2.3.3.9). Genes: A4X13_0g183 (A0A177TUB4)
  glyoxylate + acetyl-CoA + H2O = (S)-malate + CoA + H(+) [RHEA:18181]
